Protein glycosylation in Microterricola viridarii

Class: Protein modification. Proteins placed by automatic annotation (unreviewed entries).

Other members. Genes: AWU67_09945 (A0A0X8E503), SAMN04489834_2919 (A0A1H1XZ38)
